Pathway: Toluene degradation - Limnospira fusiformis
KEGG pathway lfs00623
Organism: Limnospira fusiformis (Prokaryotes > Bacteria > Cyanobacteriota > Limnospira)
Projected from a reference pathway through KEGG orthologs, so not all of it need apply to this organism.
Class: Metabolism > Xenobiotics biodegradation and metabolism

[Reactions]
3-Chloro-2-methyldienelactone => 3-Chloro-2-methylmaleylacetate. 3-Chloro-2-methyldienelactone + H2O <=> 3-Chloro-2-methylmaleylacetate (R09220, EC 3.1.1.45). Catalysed by carboxymethylenebutenolidase: HFV01_19730.
2-Chloro-5-methyl-cis-dienelactone => 2-Chloro-5-methylmaleylacetate. 2-Chloro-5-methyl-cis-dienelactone + H2O <=> 2-Chloro-5-methylmaleylacetate (R09222, EC 3.1.1.45). Catalysed by carboxymethylenebutenolidase: HFV01_19730.
